Carbohydrate-active enzymes of one genome, by CAZy family (locus or protein name [GenBank protein]).
Glycoside Hydrolases (GH) in 34 proteins; GlycosylTransferases (GT) in 30 proteins; Carbohydrate Esterases (CE) in 3 proteins; Auxiliary Activitys (AA) in 1 proteins; Carbohydrate-Binding Modules (CBM) in 6 proteins

GH1 (7): LGK1025_04890 [BHD29894.1]; LGK1025_16560 [BHD31061.1]; LGK1025_09500 [BHD30355.1]; LGK1025_08110 [BHD30216.1]; LGK1025_16550 [BHD31060.1]; LGK1025_02910 [BHD29696.1]; LGK1025_02900 [BHD29695.1]
GH13 (4): LGK1025_05170 [BHD29922.1]; LGK1025_11860 (TreC) [BHD30591.1]; LGK1025_05910 [BHD29996.1]; LGK1025_12740 [BHD30679.1]
GH18 (1): LGK1025_09490 [BHD30354.1]
GH18+CBM5 (1): LGK1025_10380 [BHD30443.1]
GH20 (1): LGK1025_15080 [BHD30913.1]
GH23 (1): LGK1025_15350 (fragment) [BHD30940.1]
GH24 (1): LGK1025_02940 [BHD29699.1]
GH25 (2): LGK1025_01350 [BHD29540.1]; LGK1025_12940 [BHD30699.1]
GH38 (3): LGK1025_05900 [BHD29995.1]; LGK1025_08090 (Mngb_1) [BHD30214.1]; LGK1025_09470 (Mngb_2) [BHD30352.1]
GH65 (1): LGK1025_05180 [BHD29923.1]
GH73 (3): LGK1025_12920 [BHD30697.1]; LGK1025_09830 [BHD30388.1]; LGK1025_16530 [BHD31058.1]
GH73+CBM50+CBM50 (1): LGK1025_03280 [BHD29733.1]
GH125 (1): LGK1025_09480 [BHD30353.1]
GH170 (2): LGK1025_05740 [BHD29979.1]; LGK1025_08920 [BHD30297.1]
GHnc (2): LGK1025_11810 (fragment) [BHD30586.1]; LGK1025_08790 [BHD30284.1]
GT2 (10): LGK1025_01180 [BHD29523.1]; LGK1025_19090 [BHD31314.1]; LGK1025_01240 [BHD29529.1]; LGK1025_05370 [BHD29942.1]; LGK1025_09080 [BHD30313.1]; LGK1025_15640 [BHD30969.1]; LGK1025_01260 [BHD29531.1]; LGK1025_01290 [BHD29534.1]; LGK1025_01210 [BHD29526.1]; LGK1025_01270 [BHD29532.1]
GT4 (9): LGK1025_01170 [BHD29522.1]; LGK1025_18530 (fragment) [BHD31258.1]; LGK1025_01100 (fragment) [BHD29515.1]; LGK1025_04360 [BHD29841.1]; LGK1025_04390 [BHD29844.1]; LGK1025_18540 [BHD31259.1]; LGK1025_12550 (fragment) [BHD30660.1]; LGK1025_04370 [BHD29842.1]; LGK1025_01110 (fragment) [BHD29516.1]
GT5 (1): LGK1025_14630 (GlgA) [BHD30868.1]
GT28 (1): LGK1025_04490 (MurG) [BHD29854.1]
GT35 (1): LGK1025_14620 [BHD30867.1]
GT51 (4): LGK1025_02960 [BHD29701.1]; LGK1025_01450 [BHD29550.1]; LGK1025_03300 [BHD29735.1]; LGK1025_02550 [BHD29660.1]
GT113 (1): LGK1025_01300 [BHD29535.1]
GT119 (2): LGK1025_13650 [BHD30770.1]; LGK1025_03570 [BHD29762.1]
GT125 (1): LGK1025_04400 [BHD29845.1]
CE4 (1): LGK1025_15120 (PdaC) [BHD30917.1]
CE9 (2): LGK1025_14800 (Naga_2) [BHD30885.1]; LGK1025_13320 (Naga_1) [BHD30737.1]
AA10 (1): LGK1025_10370 [BHD30442.1]
CBM34+GH13 (2): LGK1025_05160 [BHD29921.1]; LGK1025_14610 [BHD30866.1]
CBM48+GH13 (1): LGK1025_18580 [BHD31263.1]
CBM50 (1): LGK1025_12580 [BHD30663.1]

Name of this entry: Lactococcus garvieae KN161025.